UMP biosynthesis via salvage pathway in Rhinoptilus africanus

Class: Pyrimidine metabolism. Proteins placed by automatic annotation (unreviewed entries).

Sub-pathway: UMP from uridine
Step 1 of 1: uridine/cytidine kinase (EC 2.7.1.48). Genes: Uckl1_0 (RHIAFR_R09572, A0A7L1IAJ5), Uck2 (RHIAFR_R07545, A0A7L1J792)
  uridine + ATP = UMP + ADP + H(+) [RHEA:16825]
  cytidine + ATP = CMP + ADP + H(+) [RHEA:24674]
Step 1 of 1: uridine/cytidine kinase (EC 2.7.1.48). Genes: Uckl1_1 (RHIAFR_R13496, A0A7L1J8S7), Uck1 (RHIAFR_R14021, A0A7L1J9S0)
  cytidine + ATP = CMP + ADP + H(+) [RHEA:24674]
  uridine + ATP = UMP + ADP + H(+) [RHEA:16825]

Sub-pathway: uracil from uridine (phosphorylase route)
Step 1 of 1: uridine phosphorylase (EC 2.4.2.3); pyrimidine-nucleoside phosphorylase (EC 2.4.2.2). Genes: Upp1 (RHIAFR_R09358, A0A7L1ITP0)
  uridine + phosphate = alpha-D-ribose 1-phosphate + uracil [RHEA:24388]
